Non-homologous end-joining - Massilia violaceinigra
KEGG pathway mass03450
Organism: Massilia violaceinigra (Prokaryotes > Bacteria > Betaproteobacteria > Massilia)
Derived from the reference map by orthology, which does not show that the pathway is active here.
Only part of this genome's gene assignments is listed here.
Class: Genetic Information Processing > Replication and repair

Genes
- CR152_21880: hypothetical protein [K01971; EC 6.5.1.1]
- ligD (CR152_22400): DNA ligase D [K01971; EC 6.5.1.1]
- CR152_22420: Ku protein [K10979]
